Organism: Vanilla planifolia
Source: MapMan bin assignment (PLAZA 5.0)

Genes assigned to this bin (1):
- HPP92_008231

MapMan bin: DNA damage response > nonhomologous end-joining (NHEJ) repair > DNA ligase (LIG6)
Identifier: 14.4.5
Parent bin: DNA damage response > nonhomologous end-joining (NHEJ) repair
